GDP-mannose metabolism

Organism: Hordeum vulgare
Source: Plant Reactome R-HVU-1119628

Inferred computationally, by protein orthology, from the curated rice pathway; names of forms and residue numbers follow that pathway's proteins.

Parent pathway: Carbohydrate metabolism

Steps in order:

1. Mannokinase
Inputs: Man + ATP
Outputs: Man6P + ADP
Location: cytosol
Catalysed by: Mannokinase, mannokinase activity (EC 2.7.1.7)
Where:
  Man = D-mannopyranose
  Man6P = D-mannopyranose 6-phosphate(2-)
  Mannokinase = any of LOC123445453, LOC123412023
Followed by: step 3, step 2
Leads on, in another pathway, to: mannose-6-phosphate->fructose-6-phosphate (in Mannose degradation)

2. Conversion of F6P to M6P
Inputs: Fru(6)P
Outputs: Man6P
Location: cytosol
Catalysed by: LOC123442447, mannose-6-phosphate isomerase activity (EC 5.3.1.8)
Where:
  Fru(6)P = beta-D-fructofuranose 6-phosphate(2-)
Follows, from another pathway: Conversion of G6P to F6P (in Ascorbate biosynthesis)
Followed by: step 3

3. Conversion of M6P to M1P
Inputs: Man6P
Outputs: alpha-D-mannose 1-phosphate
Location: cytosol
Catalysed by: Homologues of phosphomannomutase, phosphomannomutase activity (EC 5.4.2.8)
Where:
  Homologues of phosphomannomutase = any of LOC123428452, LOC123449264
Leads on, in another pathway, to: Conversion of M1P to GDP-mannose (in Ascorbate biosynthesis)

Participating genes (5): LOC123412023, LOC123428452, LOC123442447, LOC123445453, LOC123449264